Organism: Candidatus Methylomirabilis oxyfera, genome GCA_000091165.1 (Other_Bacteria); 4 of 9 orthologous groups of one pathway present.

- UbiA, 4-hydroxybenzoate polyprenyltransferase (COG0382; EC 2.5.1.39): DAMO_0898 (CBE67959.1, 290 aa)
- UbiD, 3-polyprenyl-4-hydroxybenzoate decarboxylase catalytic subunit (COG0043; EC 4.1.1.98): DAMO_2682 (CBE69755.1, 481 aa)
- UbiX, 3-polyprenyl-4-hydroxybenzoate decarboxylase partner subunit (COG0163; EC 2.5.1.129): DAMO_1091 (CBE68151.1, 197 aa)
- UbiG, 2-polyprenyl-6-hydroxyphenol methylase (COG2227; EC 2.1.1.222): DAMO_0028 (CBE67154.1, 207 aa), DAMO_0615 (CBE67688.1, 269 aa), DAMO_1784 (CBE68842.1, 419 aa), DAMO_2825 (CBE69898.1, 236 aa)
Not found in this genome: UbiC (COG3161), UbiH (COG0654), AarF (COG0661), COQ7 (COG2941), COQ4 (COG5031)

Pathway or system: Ubiquinone biosynthesis.
